# Redox homeostasis > tocopherol biosynthesis > gamma-tocopherol methyltransferase (VTE4/TMT)

Organism: Utricularia gibba
Source: MapMan bin assignment (PLAZA 5.0)

Genes assigned to this bin (1):
- unitig_578.g15801

Identifier: 10.6.6
Parent bin: Redox homeostasis > tocopherol biosynthesis
